DNA damage response > nucleotide excision repair (NER) > XPF-ERCC1 DNA repair endonuclease complex > scaffolding component ERCC1
Oryza sativa ssp. indica, MapMan bin assignment (PLAZA 5.0)

Identifier: 14.6.4.2
Parent bin: DNA damage response > nucleotide excision repair (NER) > XPF-ERCC1 DNA repair endonuclease complex

Genes assigned to this bin (1):
- OsR498G1019051400.01
